CDP-diacylglycerol biosynthesis in Sinocyclocheilus anshuiensis

Class: Phospholipid metabolism. Proteins placed by automatic annotation (unreviewed entries).

Sub-pathway: CDP-diacylglycerol from sn-glycerol 3-phosphate
Step 1 of 3: glycerol-3-phosphate 1-O-acyltransferase (EC 2.3.1.15). Genes: LOC107702461 (A0A671LS25), LOC107684126 (A0A671NI20)
  sn-glycerol 3-phosphate + an acyl-CoA = a 1-acyl-sn-glycero-3-phosphate + CoA [RHEA:15325]
  sn-glycerol 3-phosphate + hexadecanoyl-CoA = 1-hexadecanoyl-sn-glycero-3-phosphate + CoA [RHEA:35723]
  sn-glycerol 3-phosphate + (9Z)-octadecenoyl-CoA = 1-(9Z-octadecenoyl)-sn-glycero-3-phosphate + CoA [RHEA:37199]
  dodecanoyl-CoA + sn-glycerol 3-phosphate = 1-dodecanoyl-sn-glycerol 3-phosphate + CoA [RHEA:35727]
  (9Z,12Z)-octadecadienoyl-CoA + sn-glycerol 3-phosphate = 1-(9Z,12Z)-octadecadienoyl-sn-glycero-3-phosphate + CoA [RHEA:37203]
  sn-glycerol 3-phosphate + octadecanoyl-CoA = 1-octadecanoyl-sn-glycero-3-phosphate + CoA [RHEA:37195]
  1-acyl-sn-glycero-3-phospho-(1'-sn-glycerol) + an acyl-CoA = a 1,2-diacyl-sn-glycero-3-phospho-(1'-sn-glycerol) + CoA [RHEA:33203]
Step 1 of 3: glycerol-3-phosphate 1-O-acyltransferase (EC 2.3.1.15). Genes: LOC107684126 (A0A671NM43)
  sn-glycerol 3-phosphate + an acyl-CoA = a 1-acyl-sn-glycero-3-phosphate + CoA [RHEA:15325]
  sn-glycerol 3-phosphate + hexadecanoyl-CoA = 1-hexadecanoyl-sn-glycero-3-phosphate + CoA [RHEA:35723]
  sn-glycerol 3-phosphate + (9Z)-octadecenoyl-CoA = 1-(9Z-octadecenoyl)-sn-glycero-3-phosphate + CoA [RHEA:37199]
  (9Z,12Z)-octadecadienoyl-CoA + sn-glycerol 3-phosphate = 1-(9Z,12Z)-octadecadienoyl-sn-glycero-3-phosphate + CoA [RHEA:37203]
  dodecanoyl-CoA + sn-glycerol 3-phosphate = 1-dodecanoyl-sn-glycerol 3-phosphate + CoA [RHEA:35727]
  sn-glycerol 3-phosphate + octadecanoyl-CoA = 1-octadecanoyl-sn-glycero-3-phosphate + CoA [RHEA:37195]
  1-acyl-sn-glycero-3-phospho-(1'-sn-glycerol) + an acyl-CoA = a 1,2-diacyl-sn-glycero-3-phospho-(1'-sn-glycerol) + CoA [RHEA:33203]
Step 3 of 3: phosphatidate cytidylyltransferase (EC 2.7.7.41). Genes: tamm41 (A0A671MQC2)
  a 1,2-diacyl-sn-glycero-3-phosphate + CTP + H(+) = a CDP-1,2-diacyl-sn-glycerol + diphosphate [RHEA:16229]
Step 3 of 3: phosphatidate cytidylyltransferase (EC 2.7.7.41). Genes: cds2 (A0A671RCM5)
  a 1,2-diacyl-sn-glycero-3-phosphate + CTP + H(+) = a CDP-1,2-diacyl-sn-glycerol + diphosphate [RHEA:16229]
  1-octadecanoyl-2-(5Z,8Z,11Z,14Z-eicosatetraenoyl)-sn-glycero-3-phosphate + CTP + H(+) = 1-octadecanoyl-2-(5Z,8Z,11Z,14Z-eicosatetraenoyl)-sn-glycero-3-cytidine-5'-diphosphate + diphosphate [RHEA:45648]
  1-hexadecanoyl-2-(5Z,8Z,11Z,14Z-eicosatetraenoyl)-sn-glycero-3-phosphate + CTP + H(+) = 1-hexadecanoyl-2-(5Z,8Z,11Z,14Z-eicosatetraenoyl)-sn-glycero-3-cytidine-5'-diphosphate + diphosphate [RHEA:45652]
  1-octadecanoyl-2-(9Z,12Z-octadecadienoyl)-sn-glycero-3-phosphate + CTP + H(+) = 1-octadecanoyl-2-(9Z,12Z-octadecadienoyl)-sn-glycero-3-cytidine-5'-diphosphate + diphosphate [RHEA:45660]
  1,2-di-(9Z,12Z-octadecadienoyl)-sn-glycero-3-phosphate + CTP + H(+) = 1,2-di-(9Z,12Z-octadecadienoyl)-sn-glycero-3-cytidine-5'-diphosphate + diphosphate [RHEA:45672]
  1,2-di-(5Z,8Z,11Z,14Z)-eicosatetraenoyl-sn-glycero-3-phosphate + CTP + H(+) = 1,2-di-(5Z,8Z,11Z,14Z-eicosatetraenoyl)-sn-glycero-3-cytidine-5'-diphosphate + diphosphate [RHEA:45656]
  1,2-di-(9Z-octadecenoyl)-sn-glycero-3-phosphate + CTP + H(+) = 1,2-di-(9Z-octadecenoyl)-sn-glycero-3-cytidine-5'-diphosphate + diphosphate [RHEA:45676]
  1-octadecanoyl-2-(4Z,7Z,10Z,13Z,16Z,19Z-docosahexaenoyl)-sn-glycero-3-phosphate + CTP + H(+) = 1-octadecanoyl-2-(4Z,7Z,10Z,13Z,16Z,19Z-docosahexaenoyl)-sn-glycero-3-cytidine-5'-diphosphate + diphosphate [RHEA:45668]
  1-octadecanoyl-2-(9Z-octadecenoyl)-sn-glycero-3-phosphate + CTP + H(+) = 1-octadecanoyl-2-(9Z-octadecenoyl)-sn-glycero-3-cytidine-5'-diphosphate + diphosphate [RHEA:45664]
Step 3 of 3: phosphatidate cytidylyltransferase (EC 2.7.7.41). Genes: cds2 (A0A671RD09)
  a 1,2-diacyl-sn-glycero-3-phosphate + CTP + H(+) = a CDP-1,2-diacyl-sn-glycerol + diphosphate [RHEA:16229]
  1-octadecanoyl-2-(5Z,8Z,11Z,14Z-eicosatetraenoyl)-sn-glycero-3-phosphate + CTP + H(+) = 1-octadecanoyl-2-(5Z,8Z,11Z,14Z-eicosatetraenoyl)-sn-glycero-3-cytidine-5'-diphosphate + diphosphate [RHEA:45648]
  1,2-di-(9Z,12Z-octadecadienoyl)-sn-glycero-3-phosphate + CTP + H(+) = 1,2-di-(9Z,12Z-octadecadienoyl)-sn-glycero-3-cytidine-5'-diphosphate + diphosphate [RHEA:45672]
  1-octadecanoyl-2-(9Z,12Z-octadecadienoyl)-sn-glycero-3-phosphate + CTP + H(+) = 1-octadecanoyl-2-(9Z,12Z-octadecadienoyl)-sn-glycero-3-cytidine-5'-diphosphate + diphosphate [RHEA:45660]
  1-octadecanoyl-2-(9Z-octadecenoyl)-sn-glycero-3-phosphate + CTP + H(+) = 1-octadecanoyl-2-(9Z-octadecenoyl)-sn-glycero-3-cytidine-5'-diphosphate + diphosphate [RHEA:45664]
  1-octadecanoyl-2-(4Z,7Z,10Z,13Z,16Z,19Z-docosahexaenoyl)-sn-glycero-3-phosphate + CTP + H(+) = 1-octadecanoyl-2-(4Z,7Z,10Z,13Z,16Z,19Z-docosahexaenoyl)-sn-glycero-3-cytidine-5'-diphosphate + diphosphate [RHEA:45668]
  1-hexadecanoyl-2-(5Z,8Z,11Z,14Z-eicosatetraenoyl)-sn-glycero-3-phosphate + CTP + H(+) = 1-hexadecanoyl-2-(5Z,8Z,11Z,14Z-eicosatetraenoyl)-sn-glycero-3-cytidine-5'-diphosphate + diphosphate [RHEA:45652]
  1,2-di-(5Z,8Z,11Z,14Z)-eicosatetraenoyl-sn-glycero-3-phosphate + CTP + H(+) = 1,2-di-(5Z,8Z,11Z,14Z-eicosatetraenoyl)-sn-glycero-3-cytidine-5'-diphosphate + diphosphate [RHEA:45656]
  1,2-di-(9Z-octadecenoyl)-sn-glycero-3-phosphate + CTP + H(+) = 1,2-di-(9Z-octadecenoyl)-sn-glycero-3-cytidine-5'-diphosphate + diphosphate [RHEA:45676]
Step 3 of 3: phosphatidate cytidylyltransferase (EC 2.7.7.41). Genes: LOC107663217 (A0A671MZH5)
  a 1,2-diacyl-sn-glycero-3-phosphate + CTP + H(+) = a CDP-1,2-diacyl-sn-glycerol + diphosphate [RHEA:16229]
  1-octadecanoyl-2-(5Z,8Z,11Z,14Z-eicosatetraenoyl)-sn-glycero-3-phosphate + CTP + H(+) = 1-octadecanoyl-2-(5Z,8Z,11Z,14Z-eicosatetraenoyl)-sn-glycero-3-cytidine-5'-diphosphate + diphosphate [RHEA:45648]
  1,2-di-(9Z-octadecenoyl)-sn-glycero-3-phosphate + CTP + H(+) = 1,2-di-(9Z-octadecenoyl)-sn-glycero-3-cytidine-5'-diphosphate + diphosphate [RHEA:45676]
  1,2-di-(5Z,8Z,11Z,14Z)-eicosatetraenoyl-sn-glycero-3-phosphate + CTP + H(+) = 1,2-di-(5Z,8Z,11Z,14Z-eicosatetraenoyl)-sn-glycero-3-cytidine-5'-diphosphate + diphosphate [RHEA:45656]
  1,2-di-(9Z,12Z-octadecadienoyl)-sn-glycero-3-phosphate + CTP + H(+) = 1,2-di-(9Z,12Z-octadecadienoyl)-sn-glycero-3-cytidine-5'-diphosphate + diphosphate [RHEA:45672]
  1-octadecanoyl-2-(4Z,7Z,10Z,13Z,16Z,19Z-docosahexaenoyl)-sn-glycero-3-phosphate + CTP + H(+) = 1-octadecanoyl-2-(4Z,7Z,10Z,13Z,16Z,19Z-docosahexaenoyl)-sn-glycero-3-cytidine-5'-diphosphate + diphosphate [RHEA:45668]
  1-octadecanoyl-2-(9Z,12Z-octadecadienoyl)-sn-glycero-3-phosphate + CTP + H(+) = 1-octadecanoyl-2-(9Z,12Z-octadecadienoyl)-sn-glycero-3-cytidine-5'-diphosphate + diphosphate [RHEA:45660]
  1-octadecanoyl-2-(9Z-octadecenoyl)-sn-glycero-3-phosphate + CTP + H(+) = 1-octadecanoyl-2-(9Z-octadecenoyl)-sn-glycero-3-cytidine-5'-diphosphate + diphosphate [RHEA:45664]
  1-hexadecanoyl-2-(5Z,8Z,11Z,14Z-eicosatetraenoyl)-sn-glycero-3-phosphate + CTP + H(+) = 1-hexadecanoyl-2-(5Z,8Z,11Z,14Z-eicosatetraenoyl)-sn-glycero-3-cytidine-5'-diphosphate + diphosphate [RHEA:45652]
Step 3 of 3: phosphatidate cytidylyltransferase (EC 2.7.7.41). Genes: cds2 (A0A671RCR1)
  a 1,2-diacyl-sn-glycero-3-phosphate + CTP + H(+) = a CDP-1,2-diacyl-sn-glycerol + diphosphate [RHEA:16229]
  1-hexadecanoyl-2-(5Z,8Z,11Z,14Z-eicosatetraenoyl)-sn-glycero-3-phosphate + CTP + H(+) = 1-hexadecanoyl-2-(5Z,8Z,11Z,14Z-eicosatetraenoyl)-sn-glycero-3-cytidine-5'-diphosphate + diphosphate [RHEA:45652]
  1-octadecanoyl-2-(4Z,7Z,10Z,13Z,16Z,19Z-docosahexaenoyl)-sn-glycero-3-phosphate + CTP + H(+) = 1-octadecanoyl-2-(4Z,7Z,10Z,13Z,16Z,19Z-docosahexaenoyl)-sn-glycero-3-cytidine-5'-diphosphate + diphosphate [RHEA:45668]
  1,2-di-(5Z,8Z,11Z,14Z)-eicosatetraenoyl-sn-glycero-3-phosphate + CTP + H(+) = 1,2-di-(5Z,8Z,11Z,14Z-eicosatetraenoyl)-sn-glycero-3-cytidine-5'-diphosphate + diphosphate [RHEA:45656]
  1-octadecanoyl-2-(5Z,8Z,11Z,14Z-eicosatetraenoyl)-sn-glycero-3-phosphate + CTP + H(+) = 1-octadecanoyl-2-(5Z,8Z,11Z,14Z-eicosatetraenoyl)-sn-glycero-3-cytidine-5'-diphosphate + diphosphate [RHEA:45648]
  1,2-di-(9Z-octadecenoyl)-sn-glycero-3-phosphate + CTP + H(+) = 1,2-di-(9Z-octadecenoyl)-sn-glycero-3-cytidine-5'-diphosphate + diphosphate [RHEA:45676]
  1-octadecanoyl-2-(9Z,12Z-octadecadienoyl)-sn-glycero-3-phosphate + CTP + H(+) = 1-octadecanoyl-2-(9Z,12Z-octadecadienoyl)-sn-glycero-3-cytidine-5'-diphosphate + diphosphate [RHEA:45660]
  1-octadecanoyl-2-(9Z-octadecenoyl)-sn-glycero-3-phosphate + CTP + H(+) = 1-octadecanoyl-2-(9Z-octadecenoyl)-sn-glycero-3-cytidine-5'-diphosphate + diphosphate [RHEA:45664]
  1,2-di-(9Z,12Z-octadecadienoyl)-sn-glycero-3-phosphate + CTP + H(+) = 1,2-di-(9Z,12Z-octadecadienoyl)-sn-glycero-3-cytidine-5'-diphosphate + diphosphate [RHEA:45672]
Step 3 of 3: phosphatidate cytidylyltransferase (EC 2.7.7.41). Genes: cds2 (A0A671RCA0)
  a 1,2-diacyl-sn-glycero-3-phosphate + CTP + H(+) = a CDP-1,2-diacyl-sn-glycerol + diphosphate [RHEA:16229]
  1-hexadecanoyl-2-(5Z,8Z,11Z,14Z-eicosatetraenoyl)-sn-glycero-3-phosphate + CTP + H(+) = 1-hexadecanoyl-2-(5Z,8Z,11Z,14Z-eicosatetraenoyl)-sn-glycero-3-cytidine-5'-diphosphate + diphosphate [RHEA:45652]
  1-octadecanoyl-2-(4Z,7Z,10Z,13Z,16Z,19Z-docosahexaenoyl)-sn-glycero-3-phosphate + CTP + H(+) = 1-octadecanoyl-2-(4Z,7Z,10Z,13Z,16Z,19Z-docosahexaenoyl)-sn-glycero-3-cytidine-5'-diphosphate + diphosphate [RHEA:45668]
  1-octadecanoyl-2-(9Z-octadecenoyl)-sn-glycero-3-phosphate + CTP + H(+) = 1-octadecanoyl-2-(9Z-octadecenoyl)-sn-glycero-3-cytidine-5'-diphosphate + diphosphate [RHEA:45664]
  1,2-di-(9Z-octadecenoyl)-sn-glycero-3-phosphate + CTP + H(+) = 1,2-di-(9Z-octadecenoyl)-sn-glycero-3-cytidine-5'-diphosphate + diphosphate [RHEA:45676]
  1,2-di-(9Z,12Z-octadecadienoyl)-sn-glycero-3-phosphate + CTP + H(+) = 1,2-di-(9Z,12Z-octadecadienoyl)-sn-glycero-3-cytidine-5'-diphosphate + diphosphate [RHEA:45672]
  1,2-di-(5Z,8Z,11Z,14Z)-eicosatetraenoyl-sn-glycero-3-phosphate + CTP + H(+) = 1,2-di-(5Z,8Z,11Z,14Z-eicosatetraenoyl)-sn-glycero-3-cytidine-5'-diphosphate + diphosphate [RHEA:45656]
  1-octadecanoyl-2-(9Z,12Z-octadecadienoyl)-sn-glycero-3-phosphate + CTP + H(+) = 1-octadecanoyl-2-(9Z,12Z-octadecadienoyl)-sn-glycero-3-cytidine-5'-diphosphate + diphosphate [RHEA:45660]
  1-octadecanoyl-2-(5Z,8Z,11Z,14Z-eicosatetraenoyl)-sn-glycero-3-phosphate + CTP + H(+) = 1-octadecanoyl-2-(5Z,8Z,11Z,14Z-eicosatetraenoyl)-sn-glycero-3-cytidine-5'-diphosphate + diphosphate [RHEA:45648]
Step 3 of 3: phosphatidate cytidylyltransferase (EC 2.7.7.41). Genes: LOC107661230 (A0A671LBV6)
  a 1,2-diacyl-sn-glycero-3-phosphate + CTP + H(+) = a CDP-1,2-diacyl-sn-glycerol + diphosphate [RHEA:16229]
  1-hexadecanoyl-2-(5Z,8Z,11Z,14Z-eicosatetraenoyl)-sn-glycero-3-phosphate + CTP + H(+) = 1-hexadecanoyl-2-(5Z,8Z,11Z,14Z-eicosatetraenoyl)-sn-glycero-3-cytidine-5'-diphosphate + diphosphate [RHEA:45652]
  1,2-di-(9Z-octadecenoyl)-sn-glycero-3-phosphate + CTP + H(+) = 1,2-di-(9Z-octadecenoyl)-sn-glycero-3-cytidine-5'-diphosphate + diphosphate [RHEA:45676]
  1-octadecanoyl-2-(4Z,7Z,10Z,13Z,16Z,19Z-docosahexaenoyl)-sn-glycero-3-phosphate + CTP + H(+) = 1-octadecanoyl-2-(4Z,7Z,10Z,13Z,16Z,19Z-docosahexaenoyl)-sn-glycero-3-cytidine-5'-diphosphate + diphosphate [RHEA:45668]
  1-octadecanoyl-2-(9Z-octadecenoyl)-sn-glycero-3-phosphate + CTP + H(+) = 1-octadecanoyl-2-(9Z-octadecenoyl)-sn-glycero-3-cytidine-5'-diphosphate + diphosphate [RHEA:45664]
  1-octadecanoyl-2-(9Z,12Z-octadecadienoyl)-sn-glycero-3-phosphate + CTP + H(+) = 1-octadecanoyl-2-(9Z,12Z-octadecadienoyl)-sn-glycero-3-cytidine-5'-diphosphate + diphosphate [RHEA:45660]
  1,2-di-(9Z,12Z-octadecadienoyl)-sn-glycero-3-phosphate + CTP + H(+) = 1,2-di-(9Z,12Z-octadecadienoyl)-sn-glycero-3-cytidine-5'-diphosphate + diphosphate [RHEA:45672]
  1-octadecanoyl-2-(5Z,8Z,11Z,14Z-eicosatetraenoyl)-sn-glycero-3-phosphate + CTP + H(+) = 1-octadecanoyl-2-(5Z,8Z,11Z,14Z-eicosatetraenoyl)-sn-glycero-3-cytidine-5'-diphosphate + diphosphate [RHEA:45648]
  1,2-di-(5Z,8Z,11Z,14Z)-eicosatetraenoyl-sn-glycero-3-phosphate + CTP + H(+) = 1,2-di-(5Z,8Z,11Z,14Z-eicosatetraenoyl)-sn-glycero-3-cytidine-5'-diphosphate + diphosphate [RHEA:45656]
Step 3 of 3: phosphatidate cytidylyltransferase (EC 2.7.7.41). Genes: LOC107663217 (A0A671MVU3)
  a 1,2-diacyl-sn-glycero-3-phosphate + CTP + H(+) = a CDP-1,2-diacyl-sn-glycerol + diphosphate [RHEA:16229]
  1-hexadecanoyl-2-(5Z,8Z,11Z,14Z-eicosatetraenoyl)-sn-glycero-3-phosphate + CTP + H(+) = 1-hexadecanoyl-2-(5Z,8Z,11Z,14Z-eicosatetraenoyl)-sn-glycero-3-cytidine-5'-diphosphate + diphosphate [RHEA:45652]
  1,2-di-(9Z-octadecenoyl)-sn-glycero-3-phosphate + CTP + H(+) = 1,2-di-(9Z-octadecenoyl)-sn-glycero-3-cytidine-5'-diphosphate + diphosphate [RHEA:45676]
  1-octadecanoyl-2-(4Z,7Z,10Z,13Z,16Z,19Z-docosahexaenoyl)-sn-glycero-3-phosphate + CTP + H(+) = 1-octadecanoyl-2-(4Z,7Z,10Z,13Z,16Z,19Z-docosahexaenoyl)-sn-glycero-3-cytidine-5'-diphosphate + diphosphate [RHEA:45668]
  1,2-di-(9Z,12Z-octadecadienoyl)-sn-glycero-3-phosphate + CTP + H(+) = 1,2-di-(9Z,12Z-octadecadienoyl)-sn-glycero-3-cytidine-5'-diphosphate + diphosphate [RHEA:45672]
  1-octadecanoyl-2-(9Z-octadecenoyl)-sn-glycero-3-phosphate + CTP + H(+) = 1-octadecanoyl-2-(9Z-octadecenoyl)-sn-glycero-3-cytidine-5'-diphosphate + diphosphate [RHEA:45664]
  1,2-di-(5Z,8Z,11Z,14Z)-eicosatetraenoyl-sn-glycero-3-phosphate + CTP + H(+) = 1,2-di-(5Z,8Z,11Z,14Z-eicosatetraenoyl)-sn-glycero-3-cytidine-5'-diphosphate + diphosphate [RHEA:45656]
  1-octadecanoyl-2-(5Z,8Z,11Z,14Z-eicosatetraenoyl)-sn-glycero-3-phosphate + CTP + H(+) = 1-octadecanoyl-2-(5Z,8Z,11Z,14Z-eicosatetraenoyl)-sn-glycero-3-cytidine-5'-diphosphate + diphosphate [RHEA:45648]
  1-octadecanoyl-2-(9Z,12Z-octadecadienoyl)-sn-glycero-3-phosphate + CTP + H(+) = 1-octadecanoyl-2-(9Z,12Z-octadecadienoyl)-sn-glycero-3-cytidine-5'-diphosphate + diphosphate [RHEA:45660]
Step 3 of 3: phosphatidate cytidylyltransferase (EC 2.7.7.41). Genes: LOC107661230 (A0A671LBV0)
  a 1,2-diacyl-sn-glycero-3-phosphate + CTP + H(+) = a CDP-1,2-diacyl-sn-glycerol + diphosphate [RHEA:16229]
  1-hexadecanoyl-2-(5Z,8Z,11Z,14Z-eicosatetraenoyl)-sn-glycero-3-phosphate + CTP + H(+) = 1-hexadecanoyl-2-(5Z,8Z,11Z,14Z-eicosatetraenoyl)-sn-glycero-3-cytidine-5'-diphosphate + diphosphate [RHEA:45652]
  1,2-di-(9Z-octadecenoyl)-sn-glycero-3-phosphate + CTP + H(+) = 1,2-di-(9Z-octadecenoyl)-sn-glycero-3-cytidine-5'-diphosphate + diphosphate [RHEA:45676]
  1,2-di-(9Z,12Z-octadecadienoyl)-sn-glycero-3-phosphate + CTP + H(+) = 1,2-di-(9Z,12Z-octadecadienoyl)-sn-glycero-3-cytidine-5'-diphosphate + diphosphate [RHEA:45672]
  1-octadecanoyl-2-(9Z,12Z-octadecadienoyl)-sn-glycero-3-phosphate + CTP + H(+) = 1-octadecanoyl-2-(9Z,12Z-octadecadienoyl)-sn-glycero-3-cytidine-5'-diphosphate + diphosphate [RHEA:45660]
  1-octadecanoyl-2-(4Z,7Z,10Z,13Z,16Z,19Z-docosahexaenoyl)-sn-glycero-3-phosphate + CTP + H(+) = 1-octadecanoyl-2-(4Z,7Z,10Z,13Z,16Z,19Z-docosahexaenoyl)-sn-glycero-3-cytidine-5'-diphosphate + diphosphate [RHEA:45668]
  1-octadecanoyl-2-(5Z,8Z,11Z,14Z-eicosatetraenoyl)-sn-glycero-3-phosphate + CTP + H(+) = 1-octadecanoyl-2-(5Z,8Z,11Z,14Z-eicosatetraenoyl)-sn-glycero-3-cytidine-5'-diphosphate + diphosphate [RHEA:45648]
  1-octadecanoyl-2-(9Z-octadecenoyl)-sn-glycero-3-phosphate + CTP + H(+) = 1-octadecanoyl-2-(9Z-octadecenoyl)-sn-glycero-3-cytidine-5'-diphosphate + diphosphate [RHEA:45664]
  1,2-di-(5Z,8Z,11Z,14Z)-eicosatetraenoyl-sn-glycero-3-phosphate + CTP + H(+) = 1,2-di-(5Z,8Z,11Z,14Z-eicosatetraenoyl)-sn-glycero-3-cytidine-5'-diphosphate + diphosphate [RHEA:45656]
Step 3 of 3: phosphatidate cytidylyltransferase (EC 2.7.7.41). Genes: ENSSANG00000005771.1 (A0A671KY04), cds2 (A0A671RCH4)
  a 1,2-diacyl-sn-glycero-3-phosphate + CTP + H(+) = a CDP-1,2-diacyl-sn-glycerol + diphosphate [RHEA:16229]
  1-octadecanoyl-2-(9Z-octadecenoyl)-sn-glycero-3-phosphate + CTP + H(+) = 1-octadecanoyl-2-(9Z-octadecenoyl)-sn-glycero-3-cytidine-5'-diphosphate + diphosphate [RHEA:45664]
  1-hexadecanoyl-2-(5Z,8Z,11Z,14Z-eicosatetraenoyl)-sn-glycero-3-phosphate + CTP + H(+) = 1-hexadecanoyl-2-(5Z,8Z,11Z,14Z-eicosatetraenoyl)-sn-glycero-3-cytidine-5'-diphosphate + diphosphate [RHEA:45652]
  1,2-di-(5Z,8Z,11Z,14Z)-eicosatetraenoyl-sn-glycero-3-phosphate + CTP + H(+) = 1,2-di-(5Z,8Z,11Z,14Z-eicosatetraenoyl)-sn-glycero-3-cytidine-5'-diphosphate + diphosphate [RHEA:45656]
  1-octadecanoyl-2-(9Z,12Z-octadecadienoyl)-sn-glycero-3-phosphate + CTP + H(+) = 1-octadecanoyl-2-(9Z,12Z-octadecadienoyl)-sn-glycero-3-cytidine-5'-diphosphate + diphosphate [RHEA:45660]
  1-octadecanoyl-2-(5Z,8Z,11Z,14Z-eicosatetraenoyl)-sn-glycero-3-phosphate + CTP + H(+) = 1-octadecanoyl-2-(5Z,8Z,11Z,14Z-eicosatetraenoyl)-sn-glycero-3-cytidine-5'-diphosphate + diphosphate [RHEA:45648]
  1-octadecanoyl-2-(4Z,7Z,10Z,13Z,16Z,19Z-docosahexaenoyl)-sn-glycero-3-phosphate + CTP + H(+) = 1-octadecanoyl-2-(4Z,7Z,10Z,13Z,16Z,19Z-docosahexaenoyl)-sn-glycero-3-cytidine-5'-diphosphate + diphosphate [RHEA:45668]
  1,2-di-(9Z,12Z-octadecadienoyl)-sn-glycero-3-phosphate + CTP + H(+) = 1,2-di-(9Z,12Z-octadecadienoyl)-sn-glycero-3-cytidine-5'-diphosphate + diphosphate [RHEA:45672]
  1,2-di-(9Z-octadecenoyl)-sn-glycero-3-phosphate + CTP + H(+) = 1,2-di-(9Z-octadecenoyl)-sn-glycero-3-cytidine-5'-diphosphate + diphosphate [RHEA:45676]
Step 3 of 3: phosphatidate cytidylyltransferase (EC 2.7.7.41). Genes: cds2 (A0A671RCA5)
  a 1,2-diacyl-sn-glycero-3-phosphate + CTP + H(+) = a CDP-1,2-diacyl-sn-glycerol + diphosphate [RHEA:16229]
  1-octadecanoyl-2-(4Z,7Z,10Z,13Z,16Z,19Z-docosahexaenoyl)-sn-glycero-3-phosphate + CTP + H(+) = 1-octadecanoyl-2-(4Z,7Z,10Z,13Z,16Z,19Z-docosahexaenoyl)-sn-glycero-3-cytidine-5'-diphosphate + diphosphate [RHEA:45668]
  1-hexadecanoyl-2-(5Z,8Z,11Z,14Z-eicosatetraenoyl)-sn-glycero-3-phosphate + CTP + H(+) = 1-hexadecanoyl-2-(5Z,8Z,11Z,14Z-eicosatetraenoyl)-sn-glycero-3-cytidine-5'-diphosphate + diphosphate [RHEA:45652]
  1-octadecanoyl-2-(5Z,8Z,11Z,14Z-eicosatetraenoyl)-sn-glycero-3-phosphate + CTP + H(+) = 1-octadecanoyl-2-(5Z,8Z,11Z,14Z-eicosatetraenoyl)-sn-glycero-3-cytidine-5'-diphosphate + diphosphate [RHEA:45648]
  1-octadecanoyl-2-(9Z-octadecenoyl)-sn-glycero-3-phosphate + CTP + H(+) = 1-octadecanoyl-2-(9Z-octadecenoyl)-sn-glycero-3-cytidine-5'-diphosphate + diphosphate [RHEA:45664]
  1,2-di-(9Z,12Z-octadecadienoyl)-sn-glycero-3-phosphate + CTP + H(+) = 1,2-di-(9Z,12Z-octadecadienoyl)-sn-glycero-3-cytidine-5'-diphosphate + diphosphate [RHEA:45672]
  1,2-di-(9Z-octadecenoyl)-sn-glycero-3-phosphate + CTP + H(+) = 1,2-di-(9Z-octadecenoyl)-sn-glycero-3-cytidine-5'-diphosphate + diphosphate [RHEA:45676]
  1-octadecanoyl-2-(9Z,12Z-octadecadienoyl)-sn-glycero-3-phosphate + CTP + H(+) = 1-octadecanoyl-2-(9Z,12Z-octadecadienoyl)-sn-glycero-3-cytidine-5'-diphosphate + diphosphate [RHEA:45660]
  1,2-di-(5Z,8Z,11Z,14Z)-eicosatetraenoyl-sn-glycero-3-phosphate + CTP + H(+) = 1,2-di-(5Z,8Z,11Z,14Z-eicosatetraenoyl)-sn-glycero-3-cytidine-5'-diphosphate + diphosphate [RHEA:45656]
Step 3 of 3: phosphatidate cytidylyltransferase (EC 2.7.7.41). Genes: cds1 (A0A671NM47)
  a 1,2-diacyl-sn-glycero-3-phosphate + CTP + H(+) = a CDP-1,2-diacyl-sn-glycerol + diphosphate [RHEA:16229]
  1-octadecanoyl-2-(4Z,7Z,10Z,13Z,16Z,19Z-docosahexaenoyl)-sn-glycero-3-phosphate + CTP + H(+) = 1-octadecanoyl-2-(4Z,7Z,10Z,13Z,16Z,19Z-docosahexaenoyl)-sn-glycero-3-cytidine-5'-diphosphate + diphosphate [RHEA:45668]
  1-hexadecanoyl-2-(5Z,8Z,11Z,14Z-eicosatetraenoyl)-sn-glycero-3-phosphate + CTP + H(+) = 1-hexadecanoyl-2-(5Z,8Z,11Z,14Z-eicosatetraenoyl)-sn-glycero-3-cytidine-5'-diphosphate + diphosphate [RHEA:45652]
  1,2-di-(9Z-octadecenoyl)-sn-glycero-3-phosphate + CTP + H(+) = 1,2-di-(9Z-octadecenoyl)-sn-glycero-3-cytidine-5'-diphosphate + diphosphate [RHEA:45676]
  1-octadecanoyl-2-(5Z,8Z,11Z,14Z-eicosatetraenoyl)-sn-glycero-3-phosphate + CTP + H(+) = 1-octadecanoyl-2-(5Z,8Z,11Z,14Z-eicosatetraenoyl)-sn-glycero-3-cytidine-5'-diphosphate + diphosphate [RHEA:45648]
  1,2-di-(9Z,12Z-octadecadienoyl)-sn-glycero-3-phosphate + CTP + H(+) = 1,2-di-(9Z,12Z-octadecadienoyl)-sn-glycero-3-cytidine-5'-diphosphate + diphosphate [RHEA:45672]
  1,2-di-(5Z,8Z,11Z,14Z)-eicosatetraenoyl-sn-glycero-3-phosphate + CTP + H(+) = 1,2-di-(5Z,8Z,11Z,14Z-eicosatetraenoyl)-sn-glycero-3-cytidine-5'-diphosphate + diphosphate [RHEA:45656]
  1-octadecanoyl-2-(9Z-octadecenoyl)-sn-glycero-3-phosphate + CTP + H(+) = 1-octadecanoyl-2-(9Z-octadecenoyl)-sn-glycero-3-cytidine-5'-diphosphate + diphosphate [RHEA:45664]
  1-octadecanoyl-2-(9Z,12Z-octadecadienoyl)-sn-glycero-3-phosphate + CTP + H(+) = 1-octadecanoyl-2-(9Z,12Z-octadecadienoyl)-sn-glycero-3-cytidine-5'-diphosphate + diphosphate [RHEA:45660]
Step 3 of 3: phosphatidate cytidylyltransferase (EC 2.7.7.41). Genes: cds1 (A0A671NSY3)
  a 1,2-diacyl-sn-glycero-3-phosphate + CTP + H(+) = a CDP-1,2-diacyl-sn-glycerol + diphosphate [RHEA:16229]
  1-octadecanoyl-2-(4Z,7Z,10Z,13Z,16Z,19Z-docosahexaenoyl)-sn-glycero-3-phosphate + CTP + H(+) = 1-octadecanoyl-2-(4Z,7Z,10Z,13Z,16Z,19Z-docosahexaenoyl)-sn-glycero-3-cytidine-5'-diphosphate + diphosphate [RHEA:45668]
  1,2-di-(5Z,8Z,11Z,14Z)-eicosatetraenoyl-sn-glycero-3-phosphate + CTP + H(+) = 1,2-di-(5Z,8Z,11Z,14Z-eicosatetraenoyl)-sn-glycero-3-cytidine-5'-diphosphate + diphosphate [RHEA:45656]
  1-hexadecanoyl-2-(5Z,8Z,11Z,14Z-eicosatetraenoyl)-sn-glycero-3-phosphate + CTP + H(+) = 1-hexadecanoyl-2-(5Z,8Z,11Z,14Z-eicosatetraenoyl)-sn-glycero-3-cytidine-5'-diphosphate + diphosphate [RHEA:45652]
  1-octadecanoyl-2-(5Z,8Z,11Z,14Z-eicosatetraenoyl)-sn-glycero-3-phosphate + CTP + H(+) = 1-octadecanoyl-2-(5Z,8Z,11Z,14Z-eicosatetraenoyl)-sn-glycero-3-cytidine-5'-diphosphate + diphosphate [RHEA:45648]
  1-octadecanoyl-2-(9Z,12Z-octadecadienoyl)-sn-glycero-3-phosphate + CTP + H(+) = 1-octadecanoyl-2-(9Z,12Z-octadecadienoyl)-sn-glycero-3-cytidine-5'-diphosphate + diphosphate [RHEA:45660]
  1-octadecanoyl-2-(9Z-octadecenoyl)-sn-glycero-3-phosphate + CTP + H(+) = 1-octadecanoyl-2-(9Z-octadecenoyl)-sn-glycero-3-cytidine-5'-diphosphate + diphosphate [RHEA:45664]
  1,2-di-(9Z,12Z-octadecadienoyl)-sn-glycero-3-phosphate + CTP + H(+) = 1,2-di-(9Z,12Z-octadecadienoyl)-sn-glycero-3-cytidine-5'-diphosphate + diphosphate [RHEA:45672]
  1,2-di-(9Z-octadecenoyl)-sn-glycero-3-phosphate + CTP + H(+) = 1,2-di-(9Z-octadecenoyl)-sn-glycero-3-cytidine-5'-diphosphate + diphosphate [RHEA:45676]
Step 3 of 3: phosphatidate cytidylyltransferase (EC 2.7.7.41). Genes: cds1 (A0A671NKG7)
  a 1,2-diacyl-sn-glycero-3-phosphate + CTP + H(+) = a CDP-1,2-diacyl-sn-glycerol + diphosphate [RHEA:16229]
  1,2-di-(9Z-octadecenoyl)-sn-glycero-3-phosphate + CTP + H(+) = 1,2-di-(9Z-octadecenoyl)-sn-glycero-3-cytidine-5'-diphosphate + diphosphate [RHEA:45676]
  1-octadecanoyl-2-(4Z,7Z,10Z,13Z,16Z,19Z-docosahexaenoyl)-sn-glycero-3-phosphate + CTP + H(+) = 1-octadecanoyl-2-(4Z,7Z,10Z,13Z,16Z,19Z-docosahexaenoyl)-sn-glycero-3-cytidine-5'-diphosphate + diphosphate [RHEA:45668]
  1-octadecanoyl-2-(9Z,12Z-octadecadienoyl)-sn-glycero-3-phosphate + CTP + H(+) = 1-octadecanoyl-2-(9Z,12Z-octadecadienoyl)-sn-glycero-3-cytidine-5'-diphosphate + diphosphate [RHEA:45660]
  1-octadecanoyl-2-(9Z-octadecenoyl)-sn-glycero-3-phosphate + CTP + H(+) = 1-octadecanoyl-2-(9Z-octadecenoyl)-sn-glycero-3-cytidine-5'-diphosphate + diphosphate [RHEA:45664]
  1,2-di-(5Z,8Z,11Z,14Z)-eicosatetraenoyl-sn-glycero-3-phosphate + CTP + H(+) = 1,2-di-(5Z,8Z,11Z,14Z-eicosatetraenoyl)-sn-glycero-3-cytidine-5'-diphosphate + diphosphate [RHEA:45656]
  1-octadecanoyl-2-(5Z,8Z,11Z,14Z-eicosatetraenoyl)-sn-glycero-3-phosphate + CTP + H(+) = 1-octadecanoyl-2-(5Z,8Z,11Z,14Z-eicosatetraenoyl)-sn-glycero-3-cytidine-5'-diphosphate + diphosphate [RHEA:45648]
  1-hexadecanoyl-2-(5Z,8Z,11Z,14Z-eicosatetraenoyl)-sn-glycero-3-phosphate + CTP + H(+) = 1-hexadecanoyl-2-(5Z,8Z,11Z,14Z-eicosatetraenoyl)-sn-glycero-3-cytidine-5'-diphosphate + diphosphate [RHEA:45652]
  1,2-di-(9Z,12Z-octadecadienoyl)-sn-glycero-3-phosphate + CTP + H(+) = 1,2-di-(9Z,12Z-octadecadienoyl)-sn-glycero-3-cytidine-5'-diphosphate + diphosphate [RHEA:45672]
Step 3 of 3: phosphatidate cytidylyltransferase (EC 2.7.7.41). Genes: LOC107661230 (A0A671LH22)
  a 1,2-diacyl-sn-glycero-3-phosphate + CTP + H(+) = a CDP-1,2-diacyl-sn-glycerol + diphosphate [RHEA:16229]
  1,2-di-(9Z-octadecenoyl)-sn-glycero-3-phosphate + CTP + H(+) = 1,2-di-(9Z-octadecenoyl)-sn-glycero-3-cytidine-5'-diphosphate + diphosphate [RHEA:45676]
  1-octadecanoyl-2-(4Z,7Z,10Z,13Z,16Z,19Z-docosahexaenoyl)-sn-glycero-3-phosphate + CTP + H(+) = 1-octadecanoyl-2-(4Z,7Z,10Z,13Z,16Z,19Z-docosahexaenoyl)-sn-glycero-3-cytidine-5'-diphosphate + diphosphate [RHEA:45668]
  1,2-di-(9Z,12Z-octadecadienoyl)-sn-glycero-3-phosphate + CTP + H(+) = 1,2-di-(9Z,12Z-octadecadienoyl)-sn-glycero-3-cytidine-5'-diphosphate + diphosphate [RHEA:45672]
  1-octadecanoyl-2-(9Z,12Z-octadecadienoyl)-sn-glycero-3-phosphate + CTP + H(+) = 1-octadecanoyl-2-(9Z,12Z-octadecadienoyl)-sn-glycero-3-cytidine-5'-diphosphate + diphosphate [RHEA:45660]
  1-octadecanoyl-2-(5Z,8Z,11Z,14Z-eicosatetraenoyl)-sn-glycero-3-phosphate + CTP + H(+) = 1-octadecanoyl-2-(5Z,8Z,11Z,14Z-eicosatetraenoyl)-sn-glycero-3-cytidine-5'-diphosphate + diphosphate [RHEA:45648]
  1-hexadecanoyl-2-(5Z,8Z,11Z,14Z-eicosatetraenoyl)-sn-glycero-3-phosphate + CTP + H(+) = 1-hexadecanoyl-2-(5Z,8Z,11Z,14Z-eicosatetraenoyl)-sn-glycero-3-cytidine-5'-diphosphate + diphosphate [RHEA:45652]
  1,2-di-(5Z,8Z,11Z,14Z)-eicosatetraenoyl-sn-glycero-3-phosphate + CTP + H(+) = 1,2-di-(5Z,8Z,11Z,14Z-eicosatetraenoyl)-sn-glycero-3-cytidine-5'-diphosphate + diphosphate [RHEA:45656]
  1-octadecanoyl-2-(9Z-octadecenoyl)-sn-glycero-3-phosphate + CTP + H(+) = 1-octadecanoyl-2-(9Z-octadecenoyl)-sn-glycero-3-cytidine-5'-diphosphate + diphosphate [RHEA:45664]

Not placed at a step:
Other members. Genes: ENSSANG00000036199.1 (A0A671QKZ0)
